Vesicle trafficking > post-Golgi trafficking > target membrane fusion > membrane fusion complexes > R-type SNARE longin components > VAMP7-group component
Lactuca sativa, MapMan bin assignment (PLAZA 5.0)

Identifier: 22.3.5.1.5.1
Parent bin: Vesicle trafficking > post-Golgi trafficking > target membrane fusion > membrane fusion complexes > R-type SNARE longin components

Genes assigned to this bin (13):
- Lsat_1_v5_gn_1_43440
- Lsat_1_v5_gn_1_72260
- Lsat_1_v5_gn_2_104220
- Lsat_1_v5_gn_2_44560
- Lsat_1_v5_gn_2_59321
- Lsat_1_v5_gn_4_29421
- Lsat_1_v5_gn_5_179841
- Lsat_1_v5_gn_5_30141
- Lsat_1_v5_gn_6_20721
- Lsat_1_v5_gn_6_38481
- Lsat_1_v5_gn_7_6521
- Lsat_1_v5_gn_8_90080
- Lsat_1_v5_gn_9_12601
